Organism: Mucilaginibacter gossypii. Proteins placed by automatic annotation (unreviewed entries).

Sub-pathway: GMP from XMP (L-Gln route)
Step 1 of 1: GMP synthase (glutamine-hydrolyzing) (EC 6.3.5.2). Genes: guaA (SAMN05192573_104483, A0A1G7WMJ5)
  XMP + L-glutamine + ATP + H2O = GMP + L-glutamate + AMP + diphosphate + 2 H(+) [RHEA:11680]

Pathway: GMP biosynthesis (purine metabolism) in Mucilaginibacter gossypii.
